Adenosylcobalamin biosynthesis in Zymomonas mobilis subsp. mobilis ATCC 10988

Class: Cofactor biosynthesis. Proteins placed by automatic annotation (unreviewed entries).

Sub-pathway: adenosylcobalamin from cob(II)yrinate a,c-diamide
Step 2 of 7: corrinoid adenosyltransferase (EC 2.5.1.17). Genes: Zmob_1626 (A0A0H3G485)
  2 cob(II)yrinate a,c diamide + reduced [electron-transfer flavoprotein] + 2 ATP = 2 adenosylcob(III)yrinate a,c-diamide + 2 triphosphate + oxidized [electron-transfer flavoprotein] + 3 H(+) [RHEA:11528]
  2 cob(II)alamin + reduced [electron-transfer flavoprotein] + 2 ATP = 2 adenosylcob(III)alamin + 2 triphosphate + oxidized [electron-transfer flavoprotein] + 3 H(+) [RHEA:28671]

Sub-pathway: precorrin-2 from uroporphyrinogen III
Step 1 of 1: uroporphyrinogen-III C-methyltransferase (EC 2.1.1.107); precorrin-2 dehydrogenase (EC 1.3.1.76); sirohydrochlorin ferrochelatase (EC 4.99.1.4). Genes: cysG (Zmob_1193, A0A0H3FZE0)
  uroporphyrinogen III + 2 S-adenosyl-L-methionine = precorrin-2 + 2 S-adenosyl-L-homocysteine + H(+) [RHEA:32459]
  precorrin-2 + NAD(+) = sirohydrochlorin + NADH + 2 H(+) [RHEA:15613]
  siroheme + 2 H(+) = sirohydrochlorin + Fe(2+) [RHEA:24360]
